L-leucine biosynthesis in Lampropedia cohaerens

Class: Amino-acid biosynthesis. Proteins placed by automatic annotation (unreviewed entries).

Sub-pathway: L-leucine from 3-methyl-2-oxobutanoate
Step 1 of 4: 2-isopropylmalate synthase (EC 2.3.3.13). Genes: leuA (AAV94_12940, A0A0U1PX38)
  3-methyl-2-oxobutanoate + acetyl-CoA + H2O = (2S)-2-isopropylmalate + CoA + H(+) [RHEA:21524]
Step 2 of 4: 3-isopropylmalate dehydratase (EC 4.2.1.33). Genes: leuC (AAV94_08250, A0A0U1PZD6), leuD (AAV94_08245, A0A0U1PZI9), leuC (AAV94_06905, A0A0U1Q090), leuD (AAV94_06915, A0A0U1Q098)
  (2R,3S)-3-isopropylmalate = (2S)-2-isopropylmalate [RHEA:32287]
Step 3 of 4: 3-isopropylmalate dehydrogenase (EC 1.1.1.85). Genes: leuB (AAV94_05390, A0A0U1Q0K2)
  (2R,3S)-3-isopropylmalate + NAD(+) = 4-methyl-2-oxopentanoate + CO2 + NADH [RHEA:32271]
Step 4 of 4: branched-chain-amino-acid transaminase (EC 2.6.1.42). Genes: AAV94_05285 (A0A0U1Q186)
  L-isoleucine + 2-oxoglutarate = (S)-3-methyl-2-oxopentanoate + L-glutamate [RHEA:24801]
  L-valine + 2-oxoglutarate = 3-methyl-2-oxobutanoate + L-glutamate [RHEA:24813]
  L-leucine + 2-oxoglutarate = 4-methyl-2-oxopentanoate + L-glutamate [RHEA:18321]
